Organism: Brevibacillus brevis NBRC 100599, genome GCF_000010165.1 (Bacilli); 11 of 12 orthologous groups of one pathway present.

- ArgA, N-acetylglutamate synthase (COG1246; EC 2.3.1.1): BBR47_RS04250 (WP_012684516.1, 158 aa), BBR47_RS06670 (WP_012684987.1, 259 aa), BBR47_RS10160 (WP_012685687.1, 286 aa), BBR47_RS10755 (WP_012685797.1, 284 aa), BBR47_RS19015 (WP_015892057.1, 296 aa), BBR47_RS21930 (WP_007722846.1, 157 aa), BBR47_RS23145 (WP_015892856.1, 287 aa), BBR47_RS23255 (WP_015892881.1, 157 aa), BBR47_RS27735 (WP_015893715.1, 142 aa)
- ArgB, N-acetylglutamate kinase (COG0548; EC 2.7.2.8): BBR47_RS26545 (WP_015893528.1, 265 aa)
- ArgC, N-acetyl-gamma-glutamylphosphate reductase (COG0002; EC 1.2.1.38): BBR47_RS26550 (WP_015893529.1, 346 aa)
- ArgD, Acetylornithine aminotransferase (COG0160; EC 2.6.1.11): BBR47_RS28740 (WP_015893916.1, 449 aa)
- ArgD, Acetylornithine aminotransferase (COG4992; EC 2.6.1.11;EC 2.6.1.17): BBR47_RS11520 (WP_012685950.1, 399 aa), BBR47_RS19555 (WP_015892166.1, 404 aa), BBR47_RS26540 (WP_015893527.1, 393 aa)
- ArgE, Acetylornithine deacetylase (COG0624; EC 3.5.1.16): BBR47_RS03530 (WP_012684370.1, 378 aa), BBR47_RS07015 (WP_012685058.1, 407 aa), BBR47_RS09130 (WP_012685483.1, 477 aa), BBR47_RS10780 (WP_012685802.1, 426 aa), BBR47_RS13065 (WP_012686241.1, 419 aa), BBR47_RS13120 (WP_012686252.1, 405 aa), BBR47_RS13625 (WP_015890978.1, 459 aa), BBR47_RS15675 (WP_015891395.1, 431 aa), BBR47_RS18650 (WP_015891985.1, 377 aa), BBR47_RS21255 (WP_041749557.1, 386 aa), BBR47_RS21915 (WP_015892608.1, 478 aa)
- CarA, Carbamoylphosphate synthase small subunit (COG0505; EC 6.3.5.5): BBR47_RS18905 (WP_015892034.1, 365 aa), BBR47_RS26535 (WP_015893526.1, 368 aa)
- CarB, Carbamoylphosphate synthase large subunit (COG0458; EC 6.3.5.5): BBR47_RS18900 (WP_015892033.1, 1070 aa), BBR47_RS21300 (WP_015892487.1, 319 aa), BBR47_RS23420 (WP_015892914.1, 391 aa), BBR47_RS26530 (WP_015893525.1, 1080 aa), BBR47_RS29300 (WP_015894032.1, 340 aa)
- ArgF, Ornithine carbamoyltransferase (COG0078; EC 2.1.3.3): BBR47_RS26525 (WP_041749681.1, 323 aa)
- ArgG, Argininosuccinate synthase (COG0137; EC 6.3.4.5): BBR47_RS26500 (WP_015893518.1, 419 aa)
- ArgH, Argininosuccinate lyase (COG0165; EC 4.3.2.1): BBR47_RS22655 (WP_015892764.1, 502 aa), BBR47_RS25965 (WP_015893422.1, 508 aa), BBR47_RS26495 (WP_015893517.1, 481 aa)
Not found in this genome: ArgJ (COG1364)

Pathway or system: Arginine biosynthesis.
